Organism: Streptomyces aquilus. Proteins placed by automatic annotation (unreviewed entries).

Sub-pathway: L-threonine from L-aspartate
Step 1 of 5: aspartate kinase (EC 2.7.2.4). Genes: EJC51_26695 (A0A3Q9C2L1)
  L-aspartate + ATP = 4-phospho-L-aspartate + ADP [RHEA:23776]
Step 2 of 5: aspartate-semialdehyde dehydrogenase (EC 1.2.1.11). Genes: asd (EJC51_17515, A0A3Q9C017), asd (EJC51_26700, A0A3S9I4R2)
  L-aspartate 4-semialdehyde + phosphate + NADP(+) = 4-phospho-L-aspartate + NADPH + H(+) [RHEA:24284]
Step 3 of 5: homoserine dehydrogenase (EC 1.1.1.3). Genes: EJC51_32775 (A0A3Q9C8G3)
  L-homoserine + NAD(+) = L-aspartate 4-semialdehyde + NADH + H(+) [RHEA:15757]
  L-homoserine + NADP(+) = L-aspartate 4-semialdehyde + NADPH + H(+) [RHEA:15761]
Step 4 of 5: homoserine kinase (EC 2.7.1.39). Genes: thrB (EJC51_32785, A0A3Q9C2K7)
  L-homoserine + ATP = O-phospho-L-homoserine + ADP + H(+) [RHEA:13985]
Step 5 of 5: threonine synthase (EC 4.2.3.1). Genes: EJC51_32780 (A0A3Q9C4F3)
  O-phospho-L-homoserine + H2O = L-threonine + phosphate [RHEA:10840]

Pathway: L-threonine biosynthesis (amino-acid biosynthesis) in Streptomyces aquilus.
